A KEGG organism pathway
Organism: Aminobacter aminovorans (Prokaryotes > Bacteria > Alphaproteobacteria > Aminobacter)
The steps and any description are KEGG's general ones. This genome's genes are matched to them by orthology.

## Genes
  AA2016_0530: Soluble epoxide hydrolase [K21159]

The pathway described above: Biosynthesis of enediyne antibiotics - Aminobacter aminovorans
KEGG pathway aak01059
Class: Metabolism > Metabolism of terpenoids and polyketides
